A KEGG organism pathway
Organism: Candidatus Koribacter versatilis (Prokaryotes > Bacteria > Acidobacteriota > Korobacter)
Genes are placed on KEGG's reference pathway by orthology. The organism may not use every step.

Reactions
- 3-Oxopropanoate => Acetyl-CoA. 3-Oxopropanoate + CoA + NAD+ <=> Acetyl-CoA + CO2 + NADH + H+ (R00705, EC 1.2.1.18, 1.2.1.27). Catalysed by malonate-semialdehyde dehydrogenase (acetylating) / methylmalonate-semialdehyde dehydrogenase: Acid345_1533.
- 3-Oxopropanoate => Acetyl-CoA. 3-Oxopropanoate + CoA + NADP+ <=> Acetyl-CoA + CO2 + NADPH + H+ (R00706, EC 1.2.1.18). Catalysed by malonate-semialdehyde dehydrogenase (acetylating) / methylmalonate-semialdehyde dehydrogenase: Acid345_1533.
- beta-Alanine <=> 3-Oxopropanoate. beta-Alanine + 2-Oxoglutarate <=> 3-Oxopropanoate + L-Glutamate (R00908, EC 2.6.1.19). Catalysed by 4-aminobutyrate aminotransferase: Acid345_3989; 4-aminobutyrate aminotransferase / (S)-3-amino-2-methylpropionate transaminase / 5-aminovalerate transaminase: Acid345_1534, Acid345_1532.
- beta-Alanine => Pantothenate. ATP + (R)-Pantoate + beta-Alanine <=> AMP + Diphosphate + Pantothenate (R02473, EC 6.3.2.1). Catalysed by pantoate--beta-alanine ligase: Acid345_4743.
- Spermidine => 1,3-Diaminopropane + 4-Aminobutyraldehyde. Spermidine + Oxygen + H2O <=> 1,3-Diaminopropane + 4-Aminobutyraldehyde + Hydrogen peroxide (R01914, EC 1.5.99.6). Catalysed by spermidine dehydrogenase: Acid345_1633, Acid345_0574.

Name of this pathway: beta-Alanine metabolism - Candidatus Koribacter versatilis
KEGG pathway aba00410
Class: Metabolism > Metabolism of other amino acids
